ecModel_batch_curated (Yeast-Species-GEMs, ec_Eremothecium_sinecaudum_GEM): Glyoxylate and dicarboxylate metabolism
Organism: Eremothecium sinecaudum
31 reactions and 19 genes.

1. citrate synthase, peroxisomal (r_0301), EC 2.3.3.16
   acetyl-CoA + H2O + oxaloacetate -> citrate + CoA + H+  (peroxisome)
   Genes: CIT2

2. catalase (No1) (r_0256No1)
   2 hydrogen peroxide [peroxisome] + 3.268e-10 prot_A0A0X8HW29 [cytoplasm] -> 2 H2O [peroxisome] + oxygen [peroxisome]
   Genes: CTA1

3. glutamine synthetase (No1) (r_0476No1)
   ammonium + ATP + L-glutamate + 5.2709e-06 prot_A0A0X8HWV9 -> ADP + H+ + L-glutamine + phosphate  (cytoplasm)
   Genes: GLN1

4. malate synthase (No1) (r_0717No1)
   acetyl-CoA [peroxisome] + glyoxylate [peroxisome] + H2O [peroxisome] + 1.7253e-06 prot_A0A120K1T5 [cytoplasm] -> (S)-malate [peroxisome] + CoA [peroxisome] + H+ [peroxisome]
   Genes: MLS1

5. pyruvate dehydrogenase (No1) (r_0961No1)
   CoA [mitochondrion] + NAD [mitochondrion] + pyruvate [mitochondrion] + 3.9739e-06 prot_A0A0X8HRS7 [cytoplasm] + 3.9739e-06 prot_A0A0X8HVB7 [cytoplasm] + 3.9739e-06 prot_A0A109UY64 [cytoplasm] + 3.9739e-06 prot_A0A120K1D0 [cytoplasm] + 3.9739e-06 prot_A0A120K1W3 [cytoplasm] -> acetyl-CoA [mitochondrion] + CO2 [mitochondrion] + NADH [mitochondrion]
   Genes: PDB1 and PDA1 and LPD1 and PDX1 and LAT1

6. acetyl-CoA C-acetyltransferase (r_0104), EC 2.3.1.9
   2 acetyl-CoA -> acetoacetyl-CoA + CoA  (mitochondrion)
   Genes: ERG10

7. acetyl-CoA C-acetyltransferase (reversible) (r_0104_REV), EC 2.3.1.9
   acetoacetyl-CoA + CoA -> 2 acetyl-CoA  (mitochondrion)
   Genes: ERG10

8. citrate synthase (r_0300), EC 2.3.3.1
   acetyl-CoA + H2O + oxaloacetate -> citrate + CoA + H+  (mitochondrion)
   Genes: CIT1

9. citrate to cis-aconitate(3-) (r_0302), EC 4.2.1.3
   citrate -> cis-aconitate + H2O  (mitochondrion)
   Genes: ACO1

10. cis-aconitate(3-) to isocitrate (r_0280), EC 4.2.1.3
   cis-aconitate + H2O -> isocitrate  (mitochondrion)
   Genes: ACO1

11. cis-aconitate(3-) to isocitrate (reversible) (r_0280_REV), EC 4.2.1.3
   isocitrate -> cis-aconitate + H2O  (mitochondrion)
   Genes: ACO1

12. citrate to cis-aconitate(3-) (reversible) (r_0302_REV), EC 4.2.1.3
   cis-aconitate + H2O -> citrate  (mitochondrion)
   Genes: ACO1

13. acetyl-CoA C-acetyltransferase (r_0103), EC 2.3.1.9
   2 acetyl-CoA -> acetoacetyl-CoA + CoA  (cytoplasm)
   Genes: ERG10

14. acetyl-CoA C-acetyltransferase (reversible) (r_0103_REV), EC 2.3.1.9
   acetoacetyl-CoA + CoA -> 2 acetyl-CoA  (cytoplasm)
   Genes: ERG10

15. malate synthase (No1) (r_0716No1)
   acetyl-CoA + glyoxylate + H2O + 1.7253e-06 prot_A0A120K1T5 -> (S)-malate + CoA + H+  (cytoplasm)
   Genes: MLS1

16. malate dehydrogenase, cytoplasmic (r_0714), EC 1.1.1.37
   (S)-malate + NAD -> H+ + NADH + oxaloacetate  (cytoplasm)
   Genes: MDH2

17. malate dehydrogenase, cytoplasmic (reversible) (r_0714_REV), EC 1.1.1.37
   H+ + NADH + oxaloacetate -> (S)-malate + NAD  (cytoplasm)
   Genes: MDH2

18. citrate to cis-aconitate(3-), cytoplasmic (r_0303), EC 4.2.1.3
   citrate -> cis-aconitate + H2O  (cytoplasm)
   Genes: ACO1

19. cis-aconitate(3-) to isocitrate (r_2305), EC 4.2.1.3
   cis-aconitate + H2O -> isocitrate  (cytoplasm)
   Genes: ACO1

20. isocitrate lyase (r_0662), EC 4.1.3.1, 4.1.3.30
   isocitrate -> glyoxylate + succinate  (cytoplasm)
   Genes: ICL1

21. cis-aconitate(3-) to isocitrate (reversible) (r_2305_REV), EC 4.2.1.3
   isocitrate -> cis-aconitate + H2O  (cytoplasm)
   Genes: ACO1

22. citrate to cis-aconitate(3-), cytoplasmic (reversible) (r_0303_REV), EC 4.2.1.3
   cis-aconitate + H2O -> citrate  (cytoplasm)
   Genes: ACO1

23. glycine hydroxymethyltransferase (r_0502), EC 2.1.2.1
   L-serine + THF -> 5,10-methylenetetrahydrofolate + H2O + L-glycine  (cytoplasm)
   Genes: SHM2

24. glycine hydroxymethyltransferase (reversible) (r_0502_REV), EC 2.1.2.1
   5,10-methylenetetrahydrofolate + H2O + L-glycine -> L-serine + THF  (cytoplasm)
   Genes: SHM2

25. glycine hydroxymethyltransferase (No1) (r_0503No1)
   L-serine [mitochondrion] + THF [mitochondrion] + 1.8519e-05 prot_A0A109UVA6 [cytoplasm] -> 5,10-methylenetetrahydrofolate [mitochondrion] + H2O [mitochondrion] + L-glycine [mitochondrion]
   Genes: SHM1

26. glycine hydroxymethyltransferase (reversible) (No1) (r_0503_REVNo1)
   5,10-methylenetetrahydrofolate [mitochondrion] + H2O [mitochondrion] + L-glycine [mitochondrion] + 1.7581e-05 prot_A0A109UVA6 [cytoplasm] -> L-serine [mitochondrion] + THF [mitochondrion]
   Genes: SHM1

27. glycine-cleavage complex (lipoamide) (No1) (r_0505No1)
   dihydrolipoamide [mitochondrion] + NAD [mitochondrion] + 3.0899e-07 prot_A0A0X8HRS7 [cytoplasm] + 3.0899e-07 prot_A0A109UWQ3 [cytoplasm] + 3.0899e-07 prot_A0A120K1S2 [cytoplasm] -> H+ [mitochondrion] + lipoamide [mitochondrion] + NADH [mitochondrion]
   Genes: KGD2 and LPD1 and KGD1

28. oxoglutarate dehydrogenase (lipoamide) (No1) (r_0832No1)
   2-oxoglutarate [mitochondrion] + H+ [mitochondrion] + lipoamide [mitochondrion] + 4.2801e-07 prot_A0A0X8HRS7 [cytoplasm] + 4.2801e-07 prot_A0A109UWQ3 [cytoplasm] + 4.2801e-07 prot_A0A120K1S2 [cytoplasm] -> CO2 [mitochondrion] + S(8)-succinyldihydrolipoamide [mitochondrion]
   Genes: KGD2 and LPD1 and KGD1

29. oxoglutarate dehydrogenase (dihydrolipoamide S-succinyltransferase) (No1) (r_0831No1)
   CoA [mitochondrion] + S(8)-succinyldihydrolipoamide [mitochondrion] + 3.0899e-07 prot_A0A0X8HRS7 [cytoplasm] + 3.0899e-07 prot_A0A109UWQ3 [cytoplasm] + 3.0899e-07 prot_A0A120K1S2 [cytoplasm] -> dihydrolipoamide [mitochondrion] + succinyl-CoA [mitochondrion]
   Genes: KGD2 and LPD1 and KGD1

30. malate dehydrogenase (No1) (r_0713No1)
   (S)-malate [mitochondrion] + NAD [mitochondrion] + 1.5432e-05 prot_A0A0X8HS93 [cytoplasm] -> H+ [mitochondrion] + NADH [mitochondrion] + oxaloacetate [mitochondrion]
   Genes: MDH1

31. malate dehydrogenase (reversible) (No1) (r_0713_REVNo1)
   H+ [mitochondrion] + NADH [mitochondrion] + oxaloacetate [mitochondrion] + 3.2413e-08 prot_A0A0X8HS93 [cytoplasm] -> (S)-malate [mitochondrion] + NAD [mitochondrion]
   Genes: MDH1